MapMan bin: Protein homeostasis > ubiquitin-proteasome system > ubiquitin-fold protein deconjugation > ubiquitin deconjugation > UBP deubiquitinase activities > deubiquitinase (UBP5/8-11)
Species: Solanum lycopersicum
Database: MapMan bin assignment (PLAZA 5.0)
Identifier: 19.2.3.1.1.3
Parent bin: Protein homeostasis > ubiquitin-proteasome system > ubiquitin-fold protein deconjugation > ubiquitin deconjugation > UBP deubiquitinase activities

Genes assigned to this bin (3):
- LOC101246751 (ubiquitin carboxyl-terminal hydrolase 5)
- LOC101260074 (ubiquitin carboxyl-terminal hydrolase 9)
- LOC101262018 (ubiquitin carboxyl-terminal hydrolase 8)
